A KEGG organism pathway
Organism: Thermosynechococcus vestitus (Prokaryotes > Bacteria > Cyanobacteriota > Thermosynechococcus)
Projected from a reference pathway through KEGG orthologs, so not all of it need apply to this organism.

## Reaction sequence 1
(1) D-Glyceraldehyde 3-phosphate + Pyruvate <=> 1-Deoxy-D-xylulose 5-phosphate. Pyruvate + D-Glyceraldehyde 3-phosphate <=> 1-Deoxy-D-xylulose 5-phosphate + CO2 (R05636, EC 2.2.1.7). Catalysed by 1-deoxy-D-xylulose-5-phosphate synthase: tll0623.
(2) 1-Deoxy-D-xylulose 5-phosphate => 2-C-Methyl-D-erythritol 4-phosphate. 2-C-Methyl-D-erythritol 4-phosphate + NADP+ <=> 1-Deoxy-D-xylulose 5-phosphate + NADPH + H+ (R05688, EC 1.1.1.267). Catalysed by 1-deoxy-D-xylulose-5-phosphate reductoisomerase: tlr1040.
(3) 2-C-Methyl-D-erythritol 4-phosphate => 4-(Cytidine 5'-diphospho)-2-C-methyl-D-erythritol. 2-C-Methyl-D-erythritol 4-phosphate + CTP <=> 4-(Cytidine 5'-diphospho)-2-C-methyl-D-erythritol + Diphosphate (R05633, EC 2.7.7.60). Catalysed by 2-C-methyl-D-erythritol 4-phosphate cytidylyltransferase: tlr0605.
(4) 4-(Cytidine 5'-diphospho)-2-C-methyl-D-erythritol => 2-Phospho-4-(cytidine 5'-diphospho)-2-C-methyl-D-erythritol. 4-(Cytidine 5'-diphospho)-2-C-methyl-D-erythritol + ATP <=> 2-Phospho-4-(cytidine 5'-diphospho)-2-C-methyl-D-erythritol + ADP (R05634, EC 2.7.1.148). Catalysed by 4-diphosphocytidyl-2-C-methyl-D-erythritol kinase: tll0500.
(5) 2-Phospho-4-(cytidine 5'-diphospho)-2-C-methyl-D-erythritol => 2-C-Methyl-D-erythritol 2,4-cyclodiphosphate. 2-Phospho-4-(cytidine 5'-diphospho)-2-C-methyl-D-erythritol <=> 2-C-Methyl-D-erythritol 2,4-cyclodiphosphate + CMP (R05637, EC 4.6.1.12). Catalysed by 2-C-methyl-D-erythritol 2,4-cyclodiphosphate synthase: tlr2035.
(6) 2-C-Methyl-D-erythritol 2,4-cyclodiphosphate => 1-Hydroxy-2-methyl-2-butenyl 4-diphosphate. 2-C-Methyl-D-erythritol 2,4-cyclodiphosphate + 2 Reduced ferredoxin <=> 1-Hydroxy-2-methyl-2-butenyl 4-diphosphate + H2O + 2 Oxidized ferredoxin (R08689, EC 1.17.7.1). Catalysed by (E)-4-hydroxy-3-methylbut-2-enyl-diphosphate synthase: ORF_ID:tlr0996 (tlr0996). Alternatively: 1-Hydroxy-2-methyl-2-butenyl 4-diphosphate + H2O + Oxidized flavodoxin <=> 2-C-Methyl-D-erythritol 2,4-cyclodiphosphate + Reduced flavodoxin (R10859, EC 1.17.7.3). Catalysed by (E)-4-hydroxy-3-methylbut-2-enyl-diphosphate synthase: ORF_ID:tlr0996.
(7) 1-Hydroxy-2-methyl-2-butenyl 4-diphosphate => Isopentenyl diphosphate. 1-Hydroxy-2-methyl-2-butenyl 4-diphosphate + 2 Reduced ferredoxin + 2 H+ <=> Isopentenyl diphosphate + 2 Oxidized ferredoxin + H2O (R05884, EC 1.17.7.4). Catalysed by 4-hydroxy-3-methylbut-2-en-1-yl diphosphate reductase: ORF_ID:tlr1041 (tlr1041).
(8) Isopentenyl diphosphate <=> Dimethylallyl diphosphate (R01123, EC 5.3.3.2). Catalysed by isopentenyl-diphosphate Delta-isomerase: tll1403.

## Reaction sequence 2
(1) Dimethylallyl diphosphate + Isopentenyl diphosphate => Geranyl diphosphate. Dimethylallyl diphosphate + Isopentenyl diphosphate <=> Diphosphate + Geranyl diphosphate (R01658, EC 2.5.1.1). Catalysed by geranylgeranyl diphosphate synthase, type II: crtE (tll0020).
(2) Geranyl diphosphate + Isopentenyl diphosphate => trans,trans-Farnesyl diphosphate. Geranyl diphosphate + Isopentenyl diphosphate <=> Diphosphate + trans,trans-Farnesyl diphosphate (R02003, EC 2.5.1.10). Catalysed by geranylgeranyl diphosphate synthase, type II: crtE.
(3) trans,trans-Farnesyl diphosphate + Isopentenyl diphosphate => Geranylgeranyl diphosphate. trans,trans-Farnesyl diphosphate + Isopentenyl diphosphate <=> Diphosphate + Geranylgeranyl diphosphate (R02061, EC 2.5.1.29). Catalysed by geranylgeranyl diphosphate synthase, type II: crtE.

## Further reactions
  trans-Anhydromevalonate 5-phosphate => Isopentenyl phosphate. trans-Anhydromevalonate 5-phosphate <=> Isopentenyl phosphate + CO2 (R12895, EC 4.1.1.126). Catalysed by flavin prenyltransferase: ubiX (tll1031).
  1-Hydroxy-2-methyl-2-butenyl 4-diphosphate => Dimethylallyl diphosphate. Dimethylallyl diphosphate + 2 Oxidized ferredoxin + H2O <=> 1-Hydroxy-2-methyl-2-butenyl 4-diphosphate + 2 Reduced ferredoxin + 2 H+ (R08210, EC 1.17.7.4). Catalysed by 4-hydroxy-3-methylbut-2-en-1-yl diphosphate reductase: ORF_ID:tlr1041.
  Geranyl diphosphate => all-trans-Nonaprenyl diphosphate. Geranyl diphosphate + 7 Isopentenyl diphosphate <=> all-trans-Nonaprenyl diphosphate + 7 Diphosphate (R09250, EC 2.5.1.84). Catalysed by all-trans-nonaprenyl-diphosphate synthase: sds (tlr1757).
  trans,trans-Farnesyl diphosphate => di-trans,poly-cis-Undecaprenyl diphosphate. trans,trans-Farnesyl diphosphate + 8 Isopentenyl diphosphate <=> di-trans,poly-cis-Undecaprenyl diphosphate + 8 Diphosphate (R06447, EC 2.5.1.31). Catalysed by undecaprenyl diphosphate synthase: tlr1763.
  Geranylgeranyl diphosphate => Phytyl diphosphate. Geranylgeranyl diphosphate + 3 H+ + 3 NADPH <=> Phytyl diphosphate + 3 NADP+ (R02063, EC 1.3.1.83). Catalysed by geranylgeranyl diphosphate/geranylgeranyl-bacteriochlorophyllide a reductase: chlP (tll0150).
  Geranylgeranyl diphosphate => all-trans-Nonaprenyl diphosphate. Geranylgeranyl diphosphate + 5 Isopentenyl diphosphate <=> all-trans-Nonaprenyl diphosphate + 5 Diphosphate (R09251, EC 2.5.1.85). Catalysed by all-trans-nonaprenyl-diphosphate synthase: sds.

## Compounds on the reference map, across all species
Pyruvate; Acetyl-CoA; D-Glyceraldehyde 3-phosphate; Isopentenyl diphosphate; Dimethylallyl diphosphate; Acetoacetyl-CoA; Geranyl diphosphate; Geranylgeranyl diphosphate; (S)-3-Hydroxy-3-methylglutaryl-CoA; (R)-Mevalonate; trans,trans-Farnesyl diphosphate; (R)-5-Phosphomevalonate; (2E,6E)-Farnesol; (R)-5-Diphosphomevalonate; all-trans-Hexaprenyl diphosphate; cis-1,4-Polyisoprene; 2-trans,6-trans-Farnesal; all-trans-Nonaprenyl diphosphate; all-trans-Octaprenyl diphosphate; all-trans-Heptaprenyl diphosphate; Protein C-terminal S-farnesyl-L-cysteine; di-trans,poly-cis-Undecaprenyl diphosphate; Protein C-terminal S-farnesyl-L-cysteine methyl ester; Phytyl diphosphate; ditrans,polycis-Polyprenyl diphosphate; Polyprenol; 2-C-Methyl-D-erythritol 4-phosphate; 4-(Cytidine 5'-diphospho)-2-C-methyl-D-erythritol; 2-Phospho-4-(cytidine 5'-diphospho)-2-C-methyl-D-erythritol; 1-Deoxy-D-xylulose 5-phosphate; 2-C-Methyl-D-erythritol 2,4-cyclodiphosphate; 1-Hydroxy-2-methyl-2-butenyl 4-diphosphate; Isoprene; 2-cis,6-trans-Farnesyl diphosphate; all-trans-Decaprenyl diphosphate; trans,octacis-Decaprenyl diphosphate; Farnesylcysteine; 2-cis,6-cis-Farnesyl diphosphate; tritrans,heptacis-Undecaprenyl diphosphate; trans,polycis-Polyprenyl diphosphate; S-Farnesyl protein; trans,trans-Farnesyl phosphate; Isopentenyl phosphate; (R)-Mevalonate 3-phosphate; (R)-Mevalonate 3,5-bisphosphate; trans-Anhydromevalonate 5-phosphate

The pathway described above: Terpenoid backbone biosynthesis - Thermosynechococcus vestitus
KEGG pathway tel00900
Class: Metabolism > Metabolism of terpenoids and polyketides

Terpenoids, also known as isoprenoids, are a large class of natural products consisting of isoprene (C5) units. There are two biosynthetic pathways, the mevalonate pathway and the non-mevalonate pathway or the MEP/DOXP pathway, for the terpenoid building blocks: isopentenyl diphosphate (IPP) and dimethylallyl diphosphate (DMAPP). The action of prenyltransferases then generates higher-order building blocks: geranyl diphosphate (GPP), farsenyl diphosphate (FPP), and geranylgeranyl diphosphate (GGPP), which are the precursors of monoterpenoids (C10), sesquiterpenoids (C15), and diterpenoids (C20), respectively. Condensation of these building blocks gives rise to the precursors of sterols (C30) and carotenoids (C40). The MEP/DOXP pathway is absent in higher animals and fungi, but in green plants the MEP/DOXP and mevalonate pathways co-exist in separate cellular compartments. The MEP/DOXP pathway, operating in the plastids, is responsible for the formation of essential oil monoterpenes and linalyl acetate, some sesquiterpenes, diterpenes, and carotenoids and phytol. The mevalonate pathway, operating in the cytosol, gives rise to triterpenes, sterols, and most sesquiterpenes.

## Modules complete in this genome
  C10-C20 isoprenoid biosynthesis, bacteria (M00364)
  C5 isoprenoid biosynthesis, non-mevalonate pathway (M00096)

## Related pathways
  Glycolysis / Gluconeogenesis; Steroid biosynthesis; Ubiquinone and other terpenoid-quinone biosynthesis; Cysteine and methionine metabolism; Carotenoid biosynthesis; Sesquiterpenoid and triterpenoid biosynthesis
